Organism: Sporosarcina newyorkensis. Proteins placed by automatic annotation (unreviewed entries).

Member: ribonucleoside-diphosphate reductase (EC 1.17.4.1). Genes: SAMN04244570_1929 (A0A1T4Y7S6), SAMN04244570_1931 (A0A1T4Y8B1), SAMN04244570_0117 (A0A1T4YWK1)
  a 2'-deoxyribonucleoside 5'-diphosphate + [thioredoxin]-disulfide + H2O = a ribonucleoside 5'-diphosphate + [thioredoxin]-dithiol [RHEA:23252]

Pathway: DNA replication (genetic information processing) in Sporosarcina newyorkensis.
